# Quorum sensing - Mycoplasmopsis equigenitalium
KEGG pathway meqi02024
Organism: Mycoplasmopsis equigenitalium (Prokaryotes > Bacteria > Mycoplasmatota > Mycoplasmopsis)
The steps and any description are KEGG's general ones. This genome's genes are matched to them by orthology.
Only part of this genome's gene assignments is listed here.
Class: Cellular Processes > Cellular community - prokaryotes

[Genes]
* secA (NPA09_02700): preprotein translocase subunit SecA [K03070; EC 7.4.2.8]
* ffh (NPA09_00260): signal recognition particle subunit SRP54 [K03106; EC 3.6.5.4]
* ftsY (NPA09_03215): fused signal recognition particle receptor [K03110]
